ecHepG2 (ecModels, ecHepG2): Reactions with no subsystem (part 2 of 4)
Organism: Homo sapiens
2062 reactions and 2062 genes.

reaction | equation | compartment | EC | gene rule | PMID
prot_P18283_exchange | => prot_P18283 | extracellular | - | GPX2 | -
prot_P18405_exchange | => prot_P18405 | extracellular | - | SRD5A1 | -
prot_P18433_exchange | => prot_P18433 | extracellular | - | PTPRA | -
prot_P18545_exchange | => prot_P18545 | extracellular | - | PDE6G | -
prot_P18669_exchange | => prot_P18669 | extracellular | - | PGAM1 | -
prot_P18827_exchange | => prot_P18827 | extracellular | - | SDC1 | -
prot_P18859_exchange | => prot_P18859 | extracellular | - | ATP5PF | -
prot_P19174_exchange | => prot_P19174 | extracellular | - | PLCG1 | -
prot_P19387_exchange | => prot_P19387 | extracellular | - | POLR2C | -
prot_P19388_exchange | => prot_P19388 | extracellular | - | POLR2E | -
prot_P19404_exchange | => prot_P19404 | extracellular | - | NDUFV2 | -
prot_P19440_exchange | => prot_P19440 | extracellular | - | GGT1 | -
prot_P19447_exchange | => prot_P19447 | extracellular | - | ERCC3 | -
prot_P19525_exchange | => prot_P19525 | extracellular | - | EIF2AK2 | -
prot_P19526_exchange | => prot_P19526 | extracellular | - | FUT1 | -
prot_P19623_exchange | => prot_P19623 | extracellular | - | SRM | -
prot_P19784_exchange | => prot_P19784 | extracellular | - | CSNK2A2 | -
prot_P19961_exchange | => prot_P19961 | extracellular | - | AMY2B | -
prot_P19971_exchange | => prot_P19971 | extracellular | - | TYMP | -
prot_P20020_exchange | => prot_P20020 | extracellular | - | ATP2B1 | -
prot_P20594_exchange | => prot_P20594 | extracellular | - | NPR2 | -
prot_P20674_exchange | => prot_P20674 | extracellular | - | COX5A | -
prot_P20711_exchange | => prot_P20711 | extracellular | - | DDC | -
prot_P20807_exchange | => prot_P20807 | extracellular | - | CAPN3 | -
prot_P20815_exchange | => prot_P20815 | extracellular | - | CYP3A5 | -
prot_P20839_exchange | => prot_P20839 | extracellular | - | IMPDH1 | -
prot_P20933_exchange | => prot_P20933 | extracellular | - | AGA | -
prot_P21127_exchange | => prot_P21127 | extracellular | - | CDK11B | -
prot_P21266_exchange | => prot_P21266 | extracellular | - | GSTM3 | -
prot_P21281_exchange | => prot_P21281 | extracellular | - | ATP6V1B2 | -
prot_P21283_exchange | => prot_P21283 | extracellular | - | ATP6V1C1 | -
prot_P21397_exchange | => prot_P21397 | extracellular | - | MAOA | -
prot_P21399_exchange | => prot_P21399 | extracellular | - | ACO1 | -
prot_P21439_exchange | => prot_P21439 | extracellular | - | ABCB4 | -
prot_P21549_exchange | => prot_P21549 | extracellular | - | AGXT | -
prot_P21589_exchange | => prot_P21589 | extracellular | - | NT5E | -
prot_P21673_exchange | => prot_P21673 | extracellular | - | SAT1 | -
prot_P21675_exchange | => prot_P21675 | extracellular | - | TAF1 | -
prot_P21695_exchange | => prot_P21695 | extracellular | - | GPD1 | -
prot_P21709_exchange | => prot_P21709 | extracellular | - | EPHA1 | -
prot_P21860_exchange | => prot_P21860 | extracellular | - | ERBB3 | -
prot_P21912_exchange | => prot_P21912 | extracellular | - | SDHB | -
prot_P21953_exchange | => prot_P21953 | extracellular | - | BCKDHB | -
prot_P21964_exchange | => prot_P21964 | extracellular | - | COMT | -
prot_P22033_exchange | => prot_P22033 | extracellular | - | MMUT | -
prot_P22102_exchange | => prot_P22102 | extracellular | - | GART | -
prot_P22234_exchange | => prot_P22234 | extracellular | - | PAICS | -
prot_P22304_exchange | => prot_P22304 | extracellular | - | IDS | -
prot_P22307_exchange | => prot_P22307 | extracellular | - | SCP2 | -
prot_P22309_exchange | => prot_P22309 | extracellular | - | UGT1A1 | -
prot_P22352_exchange | => prot_P22352 | extracellular | - | GPX3 | -
prot_P22392_exchange | => prot_P22392 | extracellular | - | NME2 | -
prot_P22413_exchange | => prot_P22413 | extracellular | - | ENPP1 | -
prot_P22455_exchange | => prot_P22455 | extracellular | - | FGFR4 | -
prot_P22607_exchange | => prot_P22607 | extracellular | - | FGFR3 | -
prot_P22680_exchange | => prot_P22680 | extracellular | - | CYP7A1 | -
prot_P22694_exchange | => prot_P22694 | extracellular | - | PRKACB | -
prot_P22695_exchange | => prot_P22695 | extracellular | - | UQCRC2 | -
prot_P22830_exchange | => prot_P22830 | extracellular | - | FECH | -
prot_P23141_exchange | => prot_P23141 | extracellular | - | CES1 | -
prot_P23219_exchange | => prot_P23219 | extracellular | - | PTGS1 | -
prot_P23368_exchange | => prot_P23368 | extracellular | - | ME2 | -
prot_P23378_exchange | => prot_P23378 | extracellular | - | GLDC | -
prot_P23381_exchange | => prot_P23381 | extracellular | - | WARS1 | -
prot_P23434_exchange | => prot_P23434 | extracellular | - | GCSH | -
prot_P23443_exchange | => prot_P23443 | extracellular | - | RPS6KB1 | -
prot_P23458_exchange | => prot_P23458 | extracellular | - | JAK1 | -
prot_P23467_exchange | => prot_P23467 | extracellular | - | PTPRB | -
prot_P23470_exchange | => prot_P23470 | extracellular | - | PTPRG | -
prot_P23526_exchange | => prot_P23526 | extracellular | - | AHCY | -
prot_P23634_exchange | => prot_P23634 | extracellular | - | ATP2B4 | -
prot_P23677_exchange | => prot_P23677 | extracellular | - | ITPKA | -
prot_P23743_exchange | => prot_P23743 | extracellular | - | DGKA | -
prot_P23786_exchange | => prot_P23786 | extracellular | - | CPT2 | -
prot_P23919_exchange | => prot_P23919 | extracellular | - | DTYMK | -
prot_P23921_exchange | => prot_P23921 | extracellular | - | RRM1 | -
prot_P24298_exchange | => prot_P24298 | extracellular | - | GPT | -
prot_P24311_exchange | => prot_P24311 | extracellular | - | COX7B | -
prot_P24462_exchange | => prot_P24462 | extracellular | - | CYP3A7 | -
prot_P24539_exchange | => prot_P24539 | extracellular | - | ATP5PB | -
prot_P24557_exchange | => prot_P24557 | extracellular | - | TBXAS1 | -
prot_P24666_exchange | => prot_P24666 | extracellular | - | ACP1 | -
prot_P24752_exchange | => prot_P24752 | extracellular | - | ACAT1 | -
prot_P24928_exchange | => prot_P24928 | extracellular | - | POLR2A | -
prot_P24941_exchange | => prot_P24941 | extracellular | - | CDK2 | -
prot_P25205_exchange | => prot_P25205 | extracellular | - | MCM3 | -
prot_P25325_exchange | => prot_P25325 | extracellular | - | MPST | -
prot_P25445_exchange | => prot_P25445 | extracellular | - | FAS | -
prot_P25705_exchange | => prot_P25705 | extracellular | - | ATP5F1A | -
prot_P26045_exchange | => prot_P26045 | extracellular | - | PTPN3 | -
prot_P26196_exchange | => prot_P26196 | extracellular | - | DDX6 | -
prot_P26358_exchange | => prot_P26358 | extracellular | - | DNMT1 | -
prot_P26439_exchange | => prot_P26439 | extracellular | - | HSD3B2 | -
prot_P26440_exchange | => prot_P26440 | extracellular | - | IVD | -
prot_P26572_exchange | => prot_P26572 | extracellular | - | MGAT1 | -
prot_P26639_exchange | => prot_P26639 | extracellular | - | TARS1 | -
prot_P26640_exchange | => prot_P26640 | extracellular | - | VARS1 | -
prot_P27037_exchange | => prot_P27037 | extracellular | - | ACVR2A | -
prot_P27144_exchange | => prot_P27144 | extracellular | - | AK4 | -
prot_P27338_exchange | => prot_P27338 | extracellular | - | MAOB | -
prot_P27361_exchange | => prot_P27361 | extracellular | - | MAPK3 | -
prot_P27448_exchange | => prot_P27448 | extracellular | - | MARK3 | -
prot_P27449_exchange | => prot_P27449 | extracellular | - | ATP6V0C | -
prot_P27544_exchange | => prot_P27544 | extracellular | - | CERS1 | -
prot_P27707_exchange | => prot_P27707 | extracellular | - | DCK | -
prot_P27708_exchange | => prot_P27708 | extracellular | - | CAD | -
prot_P27815_exchange | => prot_P27815 | extracellular | - | PDE4A | -
prot_P27986_exchange | => prot_P27986 | extracellular | - | PIK3R1 | -
prot_P28161_exchange | => prot_P28161 | extracellular | - | GSTM2 | -
prot_P28331_exchange | => prot_P28331 | extracellular | - | NDUFS1 | -
prot_P28332_exchange | => prot_P28332 | extracellular | - | ADH6 | -
prot_P28340_exchange | => prot_P28340 | extracellular | - | POLD1 | -
prot_P28482_exchange | => prot_P28482 | extracellular | - | MAPK1 | -
prot_P28562_exchange | => prot_P28562 | extracellular | - | DUSP1 | -
prot_P28827_exchange | => prot_P28827 | extracellular | - | PTPRM | -
prot_P28838_exchange | => prot_P28838 | extracellular | - | LAP3 | -
prot_P29074_exchange | => prot_P29074 | extracellular | - | PTPN4 | -
prot_P29218_exchange | => prot_P29218 | extracellular | - | IMPA1 | -
prot_P29317_exchange | => prot_P29317 | extracellular | - | EPHA2 | -
prot_P29350_exchange | => prot_P29350 | extracellular | - | PTPN6 | -
prot_P29401_exchange | => prot_P29401 | extracellular | - | TKT | -
prot_P29474_exchange | => prot_P29474 | extracellular | - | NOS3 | -
prot_P29597_exchange | => prot_P29597 | extracellular | - | TYK2 | -
prot_P30038_exchange | => prot_P30038 | extracellular | - | ALDH4A1 | -
prot_P30041_exchange | => prot_P30041 | extracellular | - | PRDX6 | -
prot_P30043_exchange | => prot_P30043 | extracellular | - | BLVRB | -
prot_P30044_exchange | => prot_P30044 | extracellular | - | PRDX5 | -
prot_P30048_exchange | => prot_P30048 | extracellular | - | PRDX3 | -
prot_P30049_exchange | => prot_P30049 | extracellular | - | ATP5F1D | -
prot_P30084_exchange | => prot_P30084 | extracellular | - | ECHS1 | -
prot_P30085_exchange | => prot_P30085 | extracellular | - | CMPK1 | -
prot_P30153_exchange | => prot_P30153 | extracellular | - | PPP2R1A | -
prot_P30154_exchange | => prot_P30154 | extracellular | - | PPP2R1B | -
prot_P30291_exchange | => prot_P30291 | extracellular | - | WEE1 | -
prot_P30304_exchange | => prot_P30304 | extracellular | - | CDC25A | -
prot_P30305_exchange | => prot_P30305 | extracellular | - | CDC25B | -
prot_P30307_exchange | => prot_P30307 | extracellular | - | CDC25C | -
prot_P30520_exchange | => prot_P30520 | extracellular | - | ADSS2 | -
prot_P30530_exchange | => prot_P30530 | extracellular | - | AXL | -
prot_P30566_exchange | => prot_P30566 | extracellular | - | ADSL | -
prot_P30613_exchange | => prot_P30613 | extracellular | - | PKLR | -
prot_P30793_exchange | => prot_P30793 | extracellular | - | GCH1 | -
prot_P30837_exchange | => prot_P30837 | extracellular | - | ALDH1B1 | -
prot_P30838_exchange | => prot_P30838 | extracellular | - | ALDH3A1 | -
prot_P30876_exchange | => prot_P30876 | extracellular | - | POLR2B | -
prot_P31040_exchange | => prot_P31040 | extracellular | - | SDHA | -
prot_P31153_exchange | => prot_P31153 | extracellular | - | MAT2A | -
prot_P31321_exchange | => prot_P31321 | extracellular | - | PRKAR1B | -
prot_P31327_exchange | => prot_P31327 | extracellular | - | CPS1 | -
prot_P31350_exchange | => prot_P31350 | extracellular | - | RRM2 | -
prot_P31749_exchange | => prot_P31749 | extracellular | - | AKT1 | -
prot_P31751_exchange | => prot_P31751 | extracellular | - | AKT2 | -
prot_P31930_exchange | => prot_P31930 | extracellular | - | UQCRC1 | -
prot_P31937_exchange | => prot_P31937 | extracellular | - | HIBADH | -
prot_P31939_exchange | => prot_P31939 | extracellular | - | ATIC | -
prot_P32004_exchange | => prot_P32004 | extracellular | - | L1CAM | -
prot_P32019_exchange | => prot_P32019 | extracellular | - | INPP5B | -
prot_P32119_exchange | => prot_P32119 | extracellular | - | PRDX2 | -
prot_P32189_exchange | => prot_P32189 | extracellular | - | GK | -
prot_P32320_exchange | => prot_P32320 | extracellular | - | CDA | -
prot_P32321_exchange | => prot_P32321 | extracellular | - | DCTD | -
prot_P32322_exchange | => prot_P32322 | extracellular | - | PYCR1 | -
prot_P32754_exchange | => prot_P32754 | extracellular | - | HPD | -
prot_P32929_exchange | => prot_P32929 | extracellular | - | CTH | -
prot_P33121_exchange | => prot_P33121 | extracellular | - | ACSL1 | -
prot_P33316_exchange | => prot_P33316 | extracellular | - | DUT | -
prot_P33897_exchange | => prot_P33897 | extracellular | - | ABCD1 | -
prot_P33908_exchange | => prot_P33908 | extracellular | - | MAN1A1 | -
prot_P33981_exchange | => prot_P33981 | extracellular | - | TTK | -
prot_P33991_exchange | => prot_P33991 | extracellular | - | MCM4 | -
prot_P33992_exchange | => prot_P33992 | extracellular | - | MCM5 | -
prot_P33993_exchange | => prot_P33993 | extracellular | - | MCM7 | -
prot_P34059_exchange | => prot_P34059 | extracellular | - | GALNS | -
prot_P34896_exchange | => prot_P34896 | extracellular | - | SHMT1 | -
prot_P34897_exchange | => prot_P34897 | extracellular | - | SHMT2 | -
prot_P34913_exchange | => prot_P34913 | extracellular | - | EPHX2 | -
prot_P34925_exchange | => prot_P34925 | extracellular | - | RYK | -
prot_P34949_exchange | => prot_P34949 | extracellular | - | MPI | -
prot_P35218_exchange | => prot_P35218 | extracellular | - | CA5A | -
prot_P35269_exchange | => prot_P35269 | extracellular | - | GTF2F1 | -
prot_P35270_exchange | => prot_P35270 | extracellular | - | SPR | -
prot_P35354_exchange | => prot_P35354 | extracellular | - | PTGS2 | -
prot_P35475_exchange | => prot_P35475 | extracellular | - | IDUA | -
prot_P35520_exchange | => prot_P35520 | extracellular | - | CBS | -
prot_P35573_exchange | => prot_P35573 | extracellular | - | AGL | -
prot_P35590_exchange | => prot_P35590 | extracellular | - | TIE1 | -
prot_P35610_exchange | => prot_P35610 | extracellular | - | SOAT1 | -
prot_P35658_exchange | => prot_P35658 | extracellular | - | NUP214 | -
prot_P35790_exchange | => prot_P35790 | extracellular | - | CHKA | -
prot_P35813_exchange | => prot_P35813 | extracellular | - | PPM1A | -
prot_P35914_exchange | => prot_P35914 | extracellular | - | HMGCL | -
prot_P36268_exchange | => prot_P36268 | extracellular | - | GGT2 | -
prot_P36269_exchange | => prot_P36269 | extracellular | - | GGT5 | -
prot_P36507_exchange | => prot_P36507 | extracellular | - | MAP2K2 | -
prot_P36537_exchange | => prot_P36537 | extracellular | - | UGT2B10 | -
prot_P36542_exchange | => prot_P36542 | extracellular | - | ATP5F1C | -
prot_P36543_exchange | => prot_P36543 | extracellular | - | ATP6V1E1 | -
prot_P36551_exchange | => prot_P36551 | extracellular | - | CPOX | -
prot_P36871_exchange | => prot_P36871 | extracellular | - | PGM1 | -
prot_P36873_exchange | => prot_P36873 | extracellular | - | PPP1CC | -
prot_P36894_exchange | => prot_P36894 | extracellular | - | BMPR1A | -
prot_P36896_exchange | => prot_P36896 | extracellular | - | ACVR1B | -
prot_P36897_exchange | => prot_P36897 | extracellular | - | TGFBR1 | -
prot_P36954_exchange | => prot_P36954 | extracellular | - | POLR2I | -
prot_P36956_exchange | => prot_P36956 | extracellular | - | SREBF1 | -
prot_P36957_exchange | => prot_P36957 | extracellular | - | DLST | -
prot_P36969_exchange | => prot_P36969 | extracellular | - | GPX4 | -
prot_P37059_exchange | => prot_P37059 | extracellular | - | HSD17B2 | -
prot_P37173_exchange | => prot_P37173 | extracellular | - | TGFBR2 | -
prot_P37198_exchange | => prot_P37198 | extracellular | - | NUP62 | -
prot_P37268_exchange | => prot_P37268 | extracellular | - | FDFT1 | -
prot_P37287_exchange | => prot_P37287 | extracellular | - | PIGA | -
prot_P37837_exchange | => prot_P37837 | extracellular | - | TALDO1 | -
prot_P38117_exchange | => prot_P38117 | extracellular | - | ETFB | -
prot_P38571_exchange | => prot_P38571 | extracellular | - | LIPA | -
prot_P38606_exchange | => prot_P38606 | extracellular | - | ATP6V1A | -
prot_P38919_exchange | => prot_P38919 | extracellular | - | EIF4A3 | -
prot_P39656_exchange | => prot_P39656 | extracellular | - | DDOST | -
prot_P40925_exchange | => prot_P40925 | extracellular | - | MDH1 | -
prot_P40926_exchange | => prot_P40926 | extracellular | - | MDH2 | -
prot_P40937_exchange | => prot_P40937 | extracellular | - | RFC5 | -
prot_P40939_exchange | => prot_P40939 | extracellular | - | HADHA | -
prot_P41227_exchange | => prot_P41227 | extracellular | - | NAA10 | -
prot_P41236_exchange | => prot_P41236 | extracellular | - | PPP1R2 | -
prot_P41240_exchange | => prot_P41240 | extracellular | - | CSK | -
prot_P41247_exchange | => prot_P41247 | extracellular | - | PNPLA4 | -
prot_P41250_exchange | => prot_P41250 | extracellular | - | GARS1 | -
prot_P41252_exchange | => prot_P41252 | extracellular | - | IARS1 | -
prot_P41279_exchange | => prot_P41279 | extracellular | - | MAP3K8 | -
prot_P41743_exchange | => prot_P41743 | extracellular | - | PRKCI | -
prot_P42126_exchange | => prot_P42126 | extracellular | - | ECI1 | -
prot_P42285_exchange | => prot_P42285 | extracellular | - | MTREX | -
prot_P42330_exchange | => prot_P42330 | extracellular | - | AKR1C3 | -
prot_P42336_exchange | => prot_P42336 | extracellular | - | PIK3CA | -
prot_P42338_exchange | => prot_P42338 | extracellular | - | PIK3CB | -
prot_P42356_exchange | => prot_P42356 | extracellular | - | PI4KA | -
prot_P42357_exchange | => prot_P42357 | extracellular | - | HAL | -
prot_P42684_exchange | => prot_P42684 | extracellular | - | ABL2 | -
prot_P42685_exchange | => prot_P42685 | extracellular | - | FRK | -
prot_P42765_exchange | => prot_P42765 | extracellular | - | ACAA2 | -
prot_P43034_exchange | => prot_P43034 | extracellular | - | PAFAH1B1 | -
prot_P43155_exchange | => prot_P43155 | extracellular | - | CRAT | -
prot_P43251_exchange | => prot_P43251 | extracellular | - | BTD | -
prot_P43353_exchange | => prot_P43353 | extracellular | - | ALDH3B1 | -
prot_P43378_exchange | => prot_P43378 | extracellular | - | PTPN9 | -
prot_P43490_exchange | => prot_P43490 | extracellular | - | NAMPT | -
prot_P45954_exchange | => prot_P45954 | extracellular | - | ACADSB | -
prot_P45983_exchange | => prot_P45983 | extracellular | - | MAPK8 | -
prot_P45984_exchange | => prot_P45984 | extracellular | - | MAPK9 | -
prot_P45985_exchange | => prot_P45985 | extracellular | - | MAP2K4 | -
prot_P46019_exchange | => prot_P46019 | extracellular | - | PHKA2 | -
prot_P46020_exchange | => prot_P46020 | extracellular | - | PHKA1 | -
prot_P46063_exchange | => prot_P46063 | extracellular | - | RECQL | -
prot_P46100_exchange | => prot_P46100 | extracellular | - | ATRX | -
prot_P46459_exchange | => prot_P46459 | extracellular | - | NSF | -
prot_P46734_exchange | => prot_P46734 | extracellular | - | MAP2K3 | -
prot_P46926_exchange | => prot_P46926 | extracellular | - | GNPDA1 | -
prot_P46952_exchange | => prot_P46952 | extracellular | - | HAAO | -
prot_P46976_exchange | => prot_P46976 | extracellular | - | GYG1 | -
prot_P46977_exchange | => prot_P46977 | extracellular | - | STT3A | -
prot_P47897_exchange | => prot_P47897 | extracellular | - | QARS1 | -
prot_P47985_exchange | => prot_P47985 | extracellular | - | UQCRFS1 | -
prot_P48029_exchange | => prot_P48029 | extracellular | - | SLC6A8 | -
prot_P48047_exchange | => prot_P48047 | extracellular | - | ATP5PO | -
prot_P48060_exchange | => prot_P48060 | extracellular | - | GLIPR1 | -
prot_P48200_exchange | => prot_P48200 | extracellular | - | IREB2 | -
prot_P48201_exchange | => prot_P48201 | extracellular | - | ATP5MC3 | -
prot_P48426_exchange | => prot_P48426 | extracellular | - | PIP4K2A | -
prot_P48449_exchange | => prot_P48449 | extracellular | - | LSS | -
prot_P48454_exchange | => prot_P48454 | extracellular | - | PPP3CC | -
prot_P48506_exchange | => prot_P48506 | extracellular | - | GCLC | -
prot_P48507_exchange | => prot_P48507 | extracellular | - | GCLM | -
prot_P48637_exchange | => prot_P48637 | extracellular | - | GSS | -
prot_P48651_exchange | => prot_P48651 | extracellular | - | PTDSS1 | -
prot_P48728_exchange | => prot_P48728 | extracellular | - | AMT | -
prot_P48729_exchange | => prot_P48729 | extracellular | - | CSNK1A1 | -
prot_P48730_exchange | => prot_P48730 | extracellular | - | CSNK1D | -
prot_P48735_exchange | => prot_P48735 | extracellular | - | IDH2 | -
prot_P48775_exchange | => prot_P48775 | extracellular | - | TDO2 | -
prot_P49005_exchange | => prot_P49005 | extracellular | - | POLD2 | -
prot_P49137_exchange | => prot_P49137 | extracellular | - | MAPKAPK2 | -
prot_P49189_exchange | => prot_P49189 | extracellular | - | ALDH9A1 | -
prot_P49247_exchange | => prot_P49247 | extracellular | - | RPIA | -
prot_P49326_exchange | => prot_P49326 | extracellular | - | FMO5 | -
prot_P49327_exchange | => prot_P49327 | extracellular | - | FASN | -
prot_P49336_exchange | => prot_P49336 | extracellular | - | CDK8 | -
prot_P49354_exchange | => prot_P49354 | extracellular | - | FNTA | -
prot_P49356_exchange | => prot_P49356 | extracellular | - | FNTB | -
prot_P49411_exchange | => prot_P49411 | extracellular | - | TUFM | -
prot_P49419_exchange | => prot_P49419 | extracellular | - | ALDH7A1 | -
prot_P49441_exchange | => prot_P49441 | extracellular | - | INPP1 | -
prot_P49448_exchange | => prot_P49448 | extracellular | - | GLUD2 | -
prot_P49585_exchange | => prot_P49585 | extracellular | - | PCYT1A | -
prot_P49588_exchange | => prot_P49588 | extracellular | - | AARS1 | -
prot_P49589_exchange | => prot_P49589 | extracellular | - | CARS1 | -
prot_P49590_exchange | => prot_P49590 | extracellular | - | HARS2 | -
prot_P49591_exchange | => prot_P49591 | extracellular | - | SARS1 | -
prot_P49593_exchange | => prot_P49593 | extracellular | - | PPM1F | -
prot_P49619_exchange | => prot_P49619 | extracellular | - | DGKG | -
prot_P49641_exchange | => prot_P49641 | extracellular | - | MAN2A2 | -
prot_P49674_exchange | => prot_P49674 | extracellular | - | CSNK1E | -
prot_P49736_exchange | => prot_P49736 | extracellular | - | MCM2 | -
prot_P49748_exchange | => prot_P49748 | extracellular | - | ACADVL | -
prot_P49753_exchange | => prot_P49753 | extracellular | - | ACOT2 | -
prot_P49759_exchange | => prot_P49759 | extracellular | - | CLK1 | -
prot_P49760_exchange | => prot_P49760 | extracellular | - | CLK2 | -
prot_P49761_exchange | => prot_P49761 | extracellular | - | CLK3 | -
prot_P49790_exchange | => prot_P49790 | extracellular | - | NUP153 | -
prot_P49792_exchange | => prot_P49792 | extracellular | - | RANBP2 | -
prot_P49821_exchange | => prot_P49821 | extracellular | - | NDUFV1 | -
prot_P49842_exchange | => prot_P49842 | extracellular | - | WHR1 | -
prot_P49895_exchange | => prot_P49895 | extracellular | - | DIO1 | -
prot_P49902_exchange | => prot_P49902 | extracellular | - | NT5C2 | -
prot_P49914_exchange | => prot_P49914 | extracellular | - | MTHFS | -
prot_P49915_exchange | => prot_P49915 | extracellular | - | GMPS | -
prot_P49961_exchange | => prot_P49961 | extracellular | - | ENTPD1 | -
prot_P50053_exchange | => prot_P50053 | extracellular | - | KHK | -
prot_P50135_exchange | => prot_P50135 | extracellular | - | HNMT | -
prot_P50213_exchange | => prot_P50213 | extracellular | - | IDH3A | -
prot_P50225_exchange | => prot_P50225 | extracellular | - | SULT1A1 | -
prot_P50226_exchange | => prot_P50226 | extracellular | - | SULT1A2 | -
prot_P50336_exchange | => prot_P50336 | extracellular | - | PPOX | -
prot_P50416_exchange | => prot_P50416 | extracellular | - | CPT1A | -
prot_P50570_exchange | => prot_P50570 | extracellular | - | DNM2 | -
prot_P50613_exchange | => prot_P50613 | extracellular | - | CDK7 | -
prot_P50747_exchange | => prot_P50747 | extracellular | - | HLCS | -
prot_P50750_exchange | => prot_P50750 | extracellular | - | CDK9 | -
prot_P50897_exchange | => prot_P50897 | extracellular | - | PPT1 | -
prot_P51003_exchange | => prot_P51003 | extracellular | - | PAPOLA | -
prot_P51178_exchange | => prot_P51178 | extracellular | - | PLCD1 | -
prot_P51452_exchange | => prot_P51452 | extracellular | - | DUSP3 | -
prot_P51530_exchange | => prot_P51530 | extracellular | - | DNA2 | -
prot_P51553_exchange | => prot_P51553 | extracellular | - | IDH3G | -
prot_P51570_exchange | => prot_P51570 | extracellular | - | GALK1 | -
prot_P51571_exchange | => prot_P51571 | extracellular | - | SSR4 | -
prot_P51572_exchange | => prot_P51572 | extracellular | - | BCAP31 | -
prot_P51606_exchange | => prot_P51606 | extracellular | - | RENBP | -
prot_P51617_exchange | => prot_P51617 | extracellular | - | IRAK1 | -
prot_P51648_exchange | => prot_P51648 | extracellular | - | ALDH3A2 | -
prot_P51649_exchange | => prot_P51649 | extracellular | - | ALDH5A1 | -
prot_P51659_exchange | => prot_P51659 | extracellular | - | HSD17B4 | -
prot_P51687_exchange | => prot_P51687 | extracellular | - | SUOX | -
prot_P51688_exchange | => prot_P51688 | extracellular | - | SGSH | -
prot_P51689_exchange | => prot_P51689 | extracellular | - | ARSD | -
prot_P51690_exchange | => prot_P51690 | extracellular | - | ARSL | -
prot_P51812_exchange | => prot_P51812 | extracellular | - | RPS6KA3 | -
prot_P51828_exchange | => prot_P51828 | extracellular | - | ADCY7 | -
prot_P51857_exchange | => prot_P51857 | extracellular | - | AKR1D1 | -
prot_P51955_exchange | => prot_P51955 | extracellular | - | NEK2 | -
prot_P51956_exchange | => prot_P51956 | extracellular | - | NEK3 | -
prot_P51957_exchange | => prot_P51957 | extracellular | - | NEK4 | -
prot_P51970_exchange | => prot_P51970 | extracellular | - | NDUFA8 | -
prot_P51993_exchange | => prot_P51993 | extracellular | - | FUT6 | -
prot_P52209_exchange | => prot_P52209 | extracellular | - | PGD | -
prot_P52429_exchange | => prot_P52429 | extracellular | - | DGKE | -
prot_P52434_exchange | => prot_P52434 | extracellular | - | POLR2H | -
prot_P52435_exchange | => prot_P52435 | extracellular | - | POLR2J | -
prot_P52564_exchange | => prot_P52564 | extracellular | - | MAP2K6 | -
prot_P52788_exchange | => prot_P52788 | extracellular | - | SMS | -
prot_P52789_exchange | => prot_P52789 | extracellular | - | HK2 | -
prot_P52824_exchange | => prot_P52824 | extracellular | - | DGKQ | -
prot_P52848_exchange | => prot_P52848 | extracellular | - | NDST1 | -
prot_P52849_exchange | => prot_P52849 | extracellular | - | NDST2 | -
prot_P52895_exchange | => prot_P52895 | extracellular | - | AKR1C2 | -
prot_P52948_exchange | => prot_P52948 | extracellular | - | NUP98 | -
prot_P53041_exchange | => prot_P53041 | extracellular | - | PPP5C | -
prot_P53350_exchange | => prot_P53350 | extracellular | - | PLK1 | -
prot_P53355_exchange | => prot_P53355 | extracellular | - | DAPK1 | -
prot_P53396_exchange | => prot_P53396 | extracellular | - | ACLY | -
prot_P53597_exchange | => prot_P53597 | extracellular | - | SUCLG1 | -
prot_P53602_exchange | => prot_P53602 | extracellular | - | MVD | -
prot_P53634_exchange | => prot_P53634 | extracellular | - | CTSC | -
prot_P53667_exchange | => prot_P53667 | extracellular | - | LIMK1 | -
prot_P53671_exchange | => prot_P53671 | extracellular | - | LIMK2 | -
prot_P53701_exchange | => prot_P53701 | extracellular | - | HCCS | -
prot_P53778_exchange | => prot_P53778 | extracellular | - | MAPK12 | -
prot_P53803_exchange | => prot_P53803 | extracellular | - | POLR2K | -
prot_P53816_exchange | => prot_P53816 | extracellular | - | PLAAT3 | -
prot_P54098_exchange | => prot_P54098 | extracellular | - | POLG | -
prot_P54132_exchange | => prot_P54132 | extracellular | - | BLM | -
prot_P54136_exchange | => prot_P54136 | extracellular | - | RARS1 | -
prot_P54577_exchange | => prot_P54577 | extracellular | - | YARS1 | -
prot_P54646_exchange | => prot_P54646 | extracellular | - | PRKAA2 | -
prot_P54687_exchange | => prot_P54687 | extracellular | - | BCAT1 | -
prot_P54709_exchange | => prot_P54709 | extracellular | - | ATP1B3 | -
prot_P54760_exchange | => prot_P54760 | extracellular | - | EPHB4 | -
prot_P54802_exchange | => prot_P54802 | extracellular | - | NAGLU | -
prot_P54819_exchange | => prot_P54819 | extracellular | - | AK2 | -
prot_P54886_exchange | => prot_P54886 | extracellular | - | ALDH18A1 | -
prot_P55058_exchange | => prot_P55058 | extracellular | - | PLTP | -
prot_P55084_exchange | => prot_P55084 | extracellular | - | HADHB | -
prot_P55157_exchange | => prot_P55157 | extracellular | - | MTTP | -
prot_P55263_exchange | => prot_P55263 | extracellular | - | ADK | -
prot_P55786_exchange | => prot_P55786 | extracellular | - | NPEPPS | -
prot_P55809_exchange | => prot_P55809 | extracellular | - | OXCT1 | -
prot_P56134_exchange | => prot_P56134 | extracellular | - | ATP5MF | -
prot_P56181_exchange | => prot_P56181 | extracellular | - | NDUFV3 | -
prot_P56192_exchange | => prot_P56192 | extracellular | - | MARS1 | -
prot_P56282_exchange | => prot_P56282 | extracellular | - | POLE2 | -
prot_P56381_exchange | => prot_P56381 | extracellular | - | ATP5F1E | -
prot_P56385_exchange | => prot_P56385 | extracellular | - | ATP5ME | -
prot_P56556_exchange | => prot_P56556 | extracellular | - | NDUFA6 | -
prot_P56937_exchange | => prot_P56937 | extracellular | - | HSD17B7 | -
prot_P57054_exchange | => prot_P57054 | extracellular | - | PIGP | -
prot_P57058_exchange | => prot_P57058 | extracellular | - | HUNK | -
prot_P57078_exchange | => prot_P57078 | extracellular | - | RIPK4 | -
prot_P57740_exchange | => prot_P57740 | extracellular | - | NUP107 | -
prot_P60174_exchange | => prot_P60174 | extracellular | - | TPI1 | -
prot_P60484_exchange | => prot_P60484 | extracellular | - | PTEN | -
prot_P60510_exchange | => prot_P60510 | extracellular | - | PPP4C | -
prot_P60891_exchange | => prot_P60891 | extracellular | - | PRPS1 | -
prot_P61009_exchange | => prot_P61009 | extracellular | - | SPCS3 | -
prot_P61218_exchange | => prot_P61218 | extracellular | - | POLR2F | -
prot_P61421_exchange | => prot_P61421 | extracellular | - | ATP6V0D1 | -
prot_P61457_exchange | => prot_P61457 | extracellular | - | PCBD1 | -
prot_P61599_exchange | => prot_P61599 | extracellular | - | NAA20 | -
prot_P61803_exchange | => prot_P61803 | extracellular | - | DAD1 | -
prot_P62136_exchange | => prot_P62136 | extracellular | - | PPP1CA | -
prot_P62140_exchange | => prot_P62140 | extracellular | - | PPP1CB | -
prot_P62487_exchange | => prot_P62487 | extracellular | - | POLR2G | -
prot_P62714_exchange | => prot_P62714 | extracellular | - | PPP2CB | -
prot_P62875_exchange | => prot_P62875 | extracellular | - | POLR2L | -
prot_P63098_exchange | => prot_P63098 | extracellular | - | PPP3R1 | -
prot_P63151_exchange | => prot_P63151 | extracellular | - | PPP2R2A | -
prot_P67775_exchange | => prot_P67775 | extracellular | - | PPP2CA | -
prot_P67812_exchange | => prot_P67812 | extracellular | - | SEC11A | -
prot_P67870_exchange | => prot_P67870 | extracellular | - | CSNK2B | -
prot_P68104_exchange | => prot_P68104 | extracellular | - | EEF1A1 | -
prot_P68400_exchange | => prot_P68400 | extracellular | - | CSNK2A1 | -
prot_P68402_exchange | => prot_P68402 | extracellular | - | PAFAH1B2 | -
prot_P78329_exchange | => prot_P78329 | extracellular | - | CYP4F2 | -
prot_P78330_exchange | => prot_P78330 | extracellular | - | PSPH | -
prot_P78362_exchange | => prot_P78362 | extracellular | - | SRPK2 | -
prot_P78368_exchange | => prot_P78368 | extracellular | - | CSNK1G2 | -
prot_P78417_exchange | => prot_P78417 | extracellular | - | GSTO1 | -
prot_P78527_exchange | => prot_P78527 | extracellular | - | PRKDC | -
prot_P78540_exchange | => prot_P78540 | extracellular | - | ARG2 | -
prot_P80192_exchange | => prot_P80192 | extracellular | - | MAP3K9 | -
prot_P80365_exchange | => prot_P80365 | extracellular | - | HSD11B2 | -
prot_P80404_exchange | => prot_P80404 | extracellular | - | ABAT | -
prot_P83881_exchange | => prot_P83881 | extracellular | - | RPL36A | -
prot_P83916_exchange | => prot_P83916 | extracellular | - | CBX1 | -
prot_P98160_exchange | => prot_P98160 | extracellular | - | HSPG2 | -
prot_P98194_exchange | => prot_P98194 | extracellular | - | ATP2C1 | -
prot_P98196_exchange | => prot_P98196 | extracellular | - | ATP11A | -
prot_P98198_exchange | => prot_P98198 | extracellular | - | ATP8B2 | -
prot_Q00266_exchange | => prot_Q00266 | extracellular | - | MAT1A | -
prot_Q00526_exchange | => prot_Q00526 | extracellular | - | CDK3 | -
prot_Q00532_exchange | => prot_Q00532 | extracellular | - | CDKL1 | -
prot_Q00534_exchange | => prot_Q00534 | extracellular | - | CDK6 | -
prot_Q00535_exchange | => prot_Q00535 | extracellular | - | CDK5 | -
prot_Q00536_exchange | => prot_Q00536 | extracellular | - | CDK16 | -
prot_Q00537_exchange | => prot_Q00537 | extracellular | - | CDK17 | -
prot_Q00796_exchange | => prot_Q00796 | extracellular | - | SORD | -
prot_Q00973_exchange | => prot_Q00973 | extracellular | - | B4GALNT1 | -
prot_Q01415_exchange | => prot_Q01415 | extracellular | - | GALK2 | -
prot_Q01433_exchange | => prot_Q01433 | extracellular | - | AMPD2 | -
prot_Q01469_exchange | => prot_Q01469 | extracellular | - | FABP5 | -
prot_Q01581_exchange | => prot_Q01581 | extracellular | - | HMGCS1 | -
prot_Q01813_exchange | => prot_Q01813 | extracellular | - | PFKP | -
prot_Q01968_exchange | => prot_Q01968 | extracellular | - | OCRL | -
prot_Q01970_exchange | => prot_Q01970 | extracellular | - | PLCB3 | -
prot_Q02083_exchange | => prot_Q02083 | extracellular | - | NAAA | -
prot_Q02127_exchange | => prot_Q02127 | extracellular | - | DHODH | -
prot_Q02156_exchange | => prot_Q02156 | extracellular | - | PRKCE | -
prot_Q02218_exchange | => prot_Q02218 | extracellular | - | OGDH | -
prot_Q02252_exchange | => prot_Q02252 | extracellular | - | ALDH6A1 | -
prot_Q02318_exchange | => prot_Q02318 | extracellular | - | CYP27A1 | -
prot_Q02338_exchange | => prot_Q02338 | extracellular | - | BDH1 | -
prot_Q02742_exchange | => prot_Q02742 | extracellular | - | GCNT1 | -
prot_Q02750_exchange | => prot_Q02750 | extracellular | - | MAP2K1 | -
prot_Q02779_exchange | => prot_Q02779 | extracellular | - | MAP3K10 | -
prot_Q02809_exchange | => prot_Q02809 | extracellular | - | PLOD1 | -
prot_Q03013_exchange | => prot_Q03013 | extracellular | - | GSTM4 | -
prot_Q03164_exchange | => prot_Q03164 | extracellular | - | KMT2A | -
prot_Q03393_exchange | => prot_Q03393 | extracellular | - | PTS | -
prot_Q03426_exchange | => prot_Q03426 | extracellular | - | MVK | -
prot_Q04446_exchange | => prot_Q04446 | extracellular | - | GBE1 | -
prot_Q04760_exchange | => prot_Q04760 | extracellular | - | GLO1 | -
prot_Q04771_exchange | => prot_Q04771 | extracellular | - | ACVR1 | -
prot_Q04828_exchange | => prot_Q04828 | extracellular | - | AKR1C1 | -
prot_Q05209_exchange | => prot_Q05209 | extracellular | - | PTPN12 | -
prot_Q05397_exchange | => prot_Q05397 | extracellular | - | PTK2 | -
prot_Q05513_exchange | => prot_Q05513 | extracellular | - | PRKCZ | -
prot_Q05639_exchange | => prot_Q05639 | extracellular | - | EEF1A2 | -
prot_Q05655_exchange | => prot_Q05655 | extracellular | - | PRKCD | -
prot_Q05932_exchange | => prot_Q05932 | extracellular | - | FPGS | -
prot_Q05D32_exchange | => prot_Q05D32 | extracellular | - | CTDSPL2 | -
prot_Q06055_exchange | => prot_Q06055 | extracellular | - | ATP5MC2 | -
prot_Q06124_exchange | => prot_Q06124 | extracellular | - | PTPN11 | -
prot_Q06136_exchange | => prot_Q06136 | extracellular | - | KDSR | -
prot_Q06203_exchange | => prot_Q06203 | extracellular | - | PPAT | -
prot_Q06210_exchange | => prot_Q06210 | extracellular | - | GFPT1 | -
prot_Q06278_exchange | => prot_Q06278 | extracellular | - | AOX1 | -
prot_Q06418_exchange | => prot_Q06418 | extracellular | - | TYRO3 | -
prot_Q06520_exchange | => prot_Q06520 | extracellular | - | SULT2A1 | -
prot_Q06830_exchange | => prot_Q06830 | extracellular | - | PRDX1 | -
prot_Q07002_exchange | => prot_Q07002 | extracellular | - | CDK18 | -
prot_Q07326_exchange | => prot_Q07326 | extracellular | - | PIGF | -
prot_Q07864_exchange | => prot_Q07864 | extracellular | - | POLE | -
prot_Q07912_exchange | => prot_Q07912 | extracellular | - | TNK2 | -
prot_Q07973_exchange | => prot_Q07973 | extracellular | - | CYP24A1 | -
prot_Q08209_exchange | => prot_Q08209 | extracellular | - | PPP3CA | -
prot_Q08211_exchange | => prot_Q08211 | extracellular | - | DHX9 | -
prot_Q08345_exchange | => prot_Q08345 | extracellular | - | DDR1 | -
prot_Q08426_exchange | => prot_Q08426 | extracellular | - | EHHADH | -
prot_Q08477_exchange | => prot_Q08477 | extracellular | - | CYP4F3 | -
prot_Q08499_exchange | => prot_Q08499 | extracellular | - | PDE4D | -
prot_Q08AH3_exchange | => prot_Q08AH3 | extracellular | - | ACSM2A | -
prot_Q09013_exchange | => prot_Q09013 | extracellular | - | DMPK | -
prot_Q09328_exchange | => prot_Q09328 | extracellular | - | MGAT5 | -
prot_Q0VAA5_exchange | => prot_Q0VAA5 | extracellular | - | PLCXD2 | -
prot_Q10469_exchange | => prot_Q10469 | extracellular | - | MGAT2 | -
prot_Q10471_exchange | => prot_Q10471 | extracellular | - | GALNT2 | -
prot_Q10472_exchange | => prot_Q10472 | extracellular | - | GALNT1 | -
prot_Q10586_exchange | => prot_Q10586 | extracellular | - | DBP | -
prot_Q10713_exchange | => prot_Q10713 | extracellular | - | PMPCA | -